Organism: Rhizobium grahamii CCGE 502. Proteins placed by automatic annotation (unreviewed entries).

Sub-pathway: glutathione from L-cysteine and L-glutamate
Step 2 of 2: glutathione synthase (EC 6.3.2.3). Genes: gshB (RGCCGE502_18075, S3HDF9), gshB (RGCCGE502_01716, S3HM51)
  gamma-L-glutamyl-L-cysteine + glycine + ATP = glutathione + ADP + phosphate + H(+) [RHEA:13557]

Pathway: glutathione biosynthesis (sulfur metabolism) in Rhizobium grahamii CCGE 502.
